KBase model GCF_000015945.1: Porphyrin and chlorophyll metabolism
Organism: Staphylothermus marinus F1
18 reactions and 1 gene.
The model file names no subsystems; reactions are grouped by the subsystem or pathway that their identifiers have in BiGG, VMH, KEGG or MetaCyc, so a group may be only a fragment of its pathway.

reaction | equation | compartment | EC | gene rule | PMID
ATP:cobinamide Cobeta-adenosyltransferase | ATP + H+ + Cobinamide => Triphosphate + Adenosyl cobinamide | cytosol | 2.5.1.17 | - | -
Adenosyl cobinamide kinase | ATP + Adenosyl cobinamide => ADP + H+ + Adenosyl cobinamide phosphate | cytosol | 2.7.1.156 | - | -
Adenosyl cobinamide phosphate guanyltransferase | GTP + Adenosyl cobinamide phosphate => PPi + H+ + Adenosylcobinamide-GDP | cytosol | 2.7.7.62 | - | -
Adenosylcobalamin 5'-phosphate synthase | alpha-Ribazole + Adenosylcobinamide-GDP => H+ + GMP + Calomide | cytosol | 2.7.8.26 | - | -
Nicotinate-nucleotide:dimethylbenzimidazole phospho-D-ribosyltransferase | Nicotinate ribonucleotide + Dimethylbenzimidazole => H+ + Niacin + alpha-Ribazole 5'-phosphate | cytosol | 2.4.2.21 | - | -
alpha-ribazole 5-phosphate phosphatase | H2O + alpha-Ribazole 5'-phosphate => Phosphate + alpha-Ribazole | cytosol | 3.1.3.73 | - | -
Protoporphyrinogen-IX:oxygen oxidoreductase | 6 H2O + 2 Protoporphyrin => 3 O2 + 2 ProtoporphyrinogenIX | cytosol | 1.3.3.4 | - | -
protoheme ferro-lyase (protoporphyrin-forming) | Protoporphyrin + Fe2+ => Heme + 2 H+ | cytosol | 4.99.1.1 | - | -
L-Glutamate:tRNA(Glu) ligase (AMP-forming) | ATP + L-Glutamate + tRNA-Glu => PPi + AMP + H+ + L-Glutamyl-tRNA-Glu | cytosol | 6.1.1.17, 6.1.1.24 | SMAR_RS04245 | -
L-glutamate-semialdehyde: NADP+ oxidoreductase(L-glutamyl-tRNA(Glu)-forming) | NADPH + H+ + L-Glutamyl-tRNA-Glu => NADP + L-Glutamate1-semialdehyde + tRNA-Glu | cytosol | 1.2.1.70 | - | -
(S)-4-Amino-5-oxopentanoate 4,5-aminomutase | L-Glutamate1-semialdehyde => 5-Aminolevulinate | cytosol | 5.4.3.8 | - | -
5-aminolevulinate hydro-lyase (adding 5-aminolevulinate and cyclizing; porphobilinogen-forming) | 2 5-Aminolevulinate => 2 H2O + H+ + Porphobilinogen | cytosol | 4.2.1.24 | - | -
porphobilinogen:(4-[2-carboxyethyl]-3-[carboxymethyl]pyrrol-2-yl)methyltransferase (hydrolysing) | H2O + 4 Porphobilinogen => 4 NH3 + Hydroxymethylbilane | cytosol | 2.5.1.61, 4.3.1.8 | - | -
Hydroxymethylbilane hydro-lyase(cyclizing) | Hydroxymethylbilane => H2O + UroporphyrinogenIII | cytosol | 4.2.1.75 | - | -
Uroporphyrinogen-III carboxy-lyase | 4 H+ + UroporphyrinogenIII => 4 CO2 + CoproporphyrinogenIII | cytosol | 4.1.1.37 | - | -
S-Adenosyl-L-methionine:uroporphyrin-III C-methyltransferase | 2 S-Adenosyl-L-methionine + UroporphyrinogenIII => 2 S-Adenosyl-homocysteine + H+ + Precorrin 2 | cytosol | 2.1.1.107 | - | -
S-Adenosyl-L-methionine:uroporphyrin-III C-methyltransferase | NAD + Precorrin 2 => NADH + 2 H+ + Sirohydrochlorin | cytosol | 1.3.1.76 | - | -
S-Adenosyl-L-methionine:uroporphyrin-III C-methyltransferase | Sirohydrochlorin + Fe2+ => 2 H+ + Siroheme | cytosol | 4.99.1.4 | - | -